L-arabinan degradation in Monilinia laxa

Class: Glycan metabolism. Proteins placed by automatic annotation (unreviewed entries).

Other members. Genes: EYC80_008379 (A0A5N6JSP6), EYC80_007292 (A0A5N6JU82), EYC80_009452 (A0A5N6JXZ5), EYC80_007054 (A0A5N6K016), EYC80_009184 (A0A5N6K2Q4)
